Lipoprotein biosynthesis (N-acyl transfer) in Ensifer oleiphilus

Class: Protein modification. Proteins placed by automatic annotation (unreviewed entries).

Member: apolipoprotein N-acyltransferase (EC 2.3.1.269). Genes: lnt (HT585_01725, A0A7Y6UL09)
  N-terminal S-1,2-diacyl-sn-glyceryl-L-cysteinyl-[lipoprotein] + a glycerophospholipid = N-acyl-S-1,2-diacyl-sn-glyceryl-L-cysteinyl-[lipoprotein] + a 2-acyl-sn-glycero-3-phospholipid + H(+) [RHEA:48228]
